Beta-alanine biosynthesis in Apolygus lucorum

Class: Amino-acid biosynthesis. Proteins placed by automatic annotation (unreviewed entries).

Member: dihydropyrimidine dehydrogenase (NADP(+)) (EC 1.3.1.2). Genes: GE061_001363 (A0A6A4IYP7)
  5,6-dihydrouracil + NADP(+) = uracil + NADPH + H(+) [RHEA:18093]
